A KEGG organism pathway
Organism: Bradyrhizobium cosmicum (Prokaryotes > Bacteria > Alphaproteobacteria > Bradyrhizobium)
Derived from the reference map by orthology, which does not show that the pathway is active here.

Reaction sequence 1 (genes listed for only part of it):
Step 1: Phenylacetic acid => Phenylacetyl-CoA. ATP + Phenylacetic acid + CoA <=> AMP + Diphosphate + Phenylacetyl-CoA (R02539, EC 6.2.1.30). Catalysed by phenylacetate-CoA ligase: paaK (S23_51180).
Step 2: Phenylacetyl-CoA => 2-(1,2-Epoxy-1,2-dihydrophenyl)acetyl-CoA. Phenylacetyl-CoA + Oxygen + NADPH + H+ <=> 2-(1,2-Epoxy-1,2-dihydrophenyl)acetyl-CoA + H2O + NADP+ (R09838, EC 1.14.13.149). Catalysed by ring-1,2-phenylacetyl-CoA epoxidase subunit PaaA: S23_51240; ring-1,2-phenylacetyl-CoA epoxidase subunit PaaB: S23_51230; ring-1,2-phenylacetyl-CoA epoxidase subunit PaaC: paaC (S23_51220); ring-1,2-phenylacetyl-CoA epoxidase subunit PaaD: paaD (S23_51210); ring-1,2-phenylacetyl-CoA epoxidase subunit PaaE: paaE (S23_51200).
Step 3: 2-(1,2-Epoxy-1,2-dihydrophenyl)acetyl-CoA <=> 2-Oxepin-2(3H)-ylideneacetyl-CoA (R09837, EC 5.3.3.18). Catalysed by 2-(1,2-epoxy-1,2-dihydrophenyl)acetyl-CoA isomerase: S23_06590, S23_50700, S23_57920, S23_66190.
Step 4: 2-Oxepin-2(3H)-ylideneacetyl-CoA => 3-Oxo-5,6-dehydrosuberyl-CoA semialdehyde. Reaction R09836. No gene is listed for this step.
Step 5: 3-Oxo-5,6-dehydrosuberyl-CoA semialdehyde => 3-Oxo-5,6-dehydrosuberyl-CoA. Reaction R09820. No gene is listed for this step.
Step 6: 3-Oxo-5,6-dehydrosuberyl-CoA => 5-Carboxy-2-pentenoyl-CoA. 3-Oxo-5,6-dehydrosuberyl-CoA + CoA <=> 5-Carboxy-2-pentenoyl-CoA + Acetyl-CoA (R09839, EC 2.3.1.223). Catalysed by 2-(1,2-epoxy-1,2-dihydrophenyl)acetyl-CoA isomerase: S23_06590, S23_50700, S23_57920, S23_66190.
Step 7: 5-Carboxy-2-pentenoyl-CoA => (3S)-3-Hydroxyadipyl-CoA. 5-Carboxy-2-pentenoyl-CoA + H2O <=> (3S)-3-Hydroxyadipyl-CoA (R06942, EC 4.2.1.17). Catalysed by enoyl-CoA hydratase: fadB (S23_49640).
Step 8: (3S)-3-Hydroxyadipyl-CoA => 3-Oxoadipyl-CoA. (3S)-3-Hydroxyadipyl-CoA + NAD+ <=> 3-Oxoadipyl-CoA + NADH + H+ (R06941, EC 1.1.1.157). Catalysed by 3-hydroxybutyryl-CoA dehydrogenase: hbdA (S23_20700), S23_21880, hbdA (S23_64150).
Step 9: 3-Oxoadipyl-CoA => Succinyl-CoA. Reaction R00829. No gene is listed for this step.

Further reactions:
- trans-Cinnamate => cis-3-(3-Carboxyethenyl)-3,5-cyclohexadiene-1,2-diol. trans-Cinnamate + Oxygen + NADH + H+ <=> cis-3-(3-Carboxyethenyl)-3,5-cyclohexadiene-1,2-diol + NAD+ (R06783, EC 1.14.12.19). Catalysed by 3-phenylpropionate/trans-cinnamate dioxygenase ferredoxin reductase component: S23_51680.
- trans-3-Hydroxycinnamate => trans-2,3-Dihydroxycinnamate. trans-3-Hydroxycinnamate + Oxygen + NADH + H+ <=> trans-2,3-Dihydroxycinnamate + H2O + NAD+ (R06787, EC 1.14.13.127). Catalysed by 3-(3-hydroxy-phenyl)propionate hydroxylase: S23_29970, S23_04900.
- 2-Hydroxy-2,4-pentadienoate => 4-Hydroxy-2-oxopentanoate. 2-Hydroxy-2,4-pentadienoate + H2O <=> 4-Hydroxy-2-oxopentanoate (R02601, EC 4.2.1.80). Catalysed by 2-keto-4-pentenoate hydratase: S23_02150.
- 3-(3-Hydroxyphenyl)propanoic acid => 3-(2,3-Dihydroxyphenyl)propanoate. 3-(3-Hydroxyphenyl)propanoic acid + Oxygen + NADH + H+ <=> 3-(2,3-Dihydroxyphenyl)propanoate + H2O + NAD+ (R06786, EC 1.14.13.127). Catalysed by 3-(3-hydroxy-phenyl)propionate hydroxylase: S23_29970, S23_04900.
- Phenylpropanoate => cis-3-(Carboxy-ethyl)-3,5-cyclo-hexadiene-1,2-diol. Phenylpropanoate + Oxygen + NADH + H+ <=> cis-3-(Carboxy-ethyl)-3,5-cyclo-hexadiene-1,2-diol + NAD+ (R06782, EC 1.14.12.19). Catalysed by 3-phenylpropionate/trans-cinnamate dioxygenase ferredoxin reductase component: S23_51680.
- Phenylacetyl-CoA => Phenylacetic acid. Phenylacetyl-CoA + H2O <=> Phenylacetic acid + CoA (R09840, EC 3.1.2.-). Catalysed by acyl-CoA thioesterase: paaI (S23_51190).
- Phenyllactate <=> Phenylpyruvate. Phenyllactate + NAD+ <=> Phenylpyruvate + NADH + H+ (R01370, EC 1.1.1.237). Catalysed by hydroxycarboxylate dehydrogenase B: S23_50980.
- Phenylpyruvate <=> L-Phenylalanine. L-Phenylalanine + 2-Oxoglutarate <=> Phenylpyruvate + L-Glutamate (R00694, EC 2.6.1.1, 2.6.1.9). Catalysed by aspartate aminotransferase: S23_14620, aatA (S23_60300); histidinol-phosphate aminotransferase: hisC (S23_20680), hisC (S23_63960).
- D-Phenylalanine => Phenylpyruvate. D-Phenylalanine + H2O + Quinone <=> Phenylpyruvate + Ammonia + Hydroquinone (R01374, EC 1.4.5.1). Catalysed by D-amino-acid dehydrogenase: S23_26520, S23_14640, dadA (S23_57990).
- Phenylpyruvate => 2-Hydroxyphenylacetate. Phenylpyruvate + Oxygen <=> 2-Hydroxyphenylacetate + CO2 (R01372, EC 1.13.11.27). Catalysed by 4-hydroxyphenylpyruvate dioxygenase: S23_04970.
- D-Phenylalanine <=> Phenylpyruvate. D-Phenylalanine + 2-Oxoglutarate <=> Phenylpyruvate + D-Glutamate (R01582, EC 2.6.1.21). Catalysed by D-alanine transaminase: S23_62140.
- 2-Phenylacetamide => Phenylacetic acid. 2-Phenylacetamide + H2O <=> Phenylacetic acid + Ammonia (R02540, EC 3.5.1.4). Catalysed by amidase: S23_47170, S23_51010, S23_06030, amiC (S23_59070), S23_47640, bam (S23_05610), S23_68380, S23_15800, S23_08880, S23_45600, S23_46690, S23_66000.
- L-Phenylalanine => 2-Phenylacetamide. L-Phenylalanine + Oxygen <=> 2-Phenylacetamide + CO2 (R00698, EC 1.11.1.21). Catalysed by catalase-peroxidase: katG (S23_00520).
- L-Phenylalanine => Phenethylamine. L-Phenylalanine <=> Phenethylamine + CO2 (R00699, EC 4.1.1.28). Catalysed by aromatic-L-amino-acid/L-tryptophan decarboxylase: S23_24000.
- Phenethylamine <=> Phenylacetaldehyde. Phenethylamine + Oxygen + H2O <=> Phenylacetaldehyde + Ammonia + Hydrogen peroxide (R02613, EC 1.4.3.21, 1.4.3.4). Catalysed by monoamine oxidase: S23_02900; primary-amine oxidase: S23_36690, S23_45520.
- Phenyllactate <=> Phenylpyruvate. Phenyllactate + NADP+ <=> Phenylpyruvate + NADPH + H+ (R01371, EC 1.1.1.237). Catalysed by hydroxycarboxylate dehydrogenase B: S23_50980.

Name of this pathway: Phenylalanine metabolism - Bradyrhizobium cosmicum
KEGG pathway brs00360
Class: Metabolism > Amino acid metabolism
